Organism: Hirundo rustica rustica. Proteins placed by automatic annotation (unreviewed entries).

Member: phosphoenolpyruvate carboxykinase (GTP) (EC 4.1.1.32). Genes: DUI87_27982 (A0A3M0J4M0)
  oxaloacetate + GTP = phosphoenolpyruvate + GDP + CO2 [RHEA:10388]
  L-seryl-[protein] + GTP = O-phospho-L-seryl-[protein] + GDP + H(+) [RHEA:64020]
Member: fructose-bisphosphatase (EC 3.1.3.11). Genes: DUI87_03706 (A0A3M0L0N7), DUI87_03707 (A0A3M0L190)
  beta-D-fructose 1,6-bisphosphate + H2O = beta-D-fructose 6-phosphate + phosphate [RHEA:11064]
Member: glucose-6-phosphatase (EC 3.1.3.9). Genes: DUI87_21945 (A0A3M0JKG6)
  D-glucose 6-phosphate + H2O = D-glucose + phosphate [RHEA:16689]
Member: triose-phosphate isomerase (EC 5.3.1.1); methylglyoxal synthase (EC 4.2.3.3). Genes: DUI87_17068 (A0A3M0K326)
  D-glyceraldehyde 3-phosphate = dihydroxyacetone phosphate [RHEA:18585]
  dihydroxyacetone phosphate = methylglyoxal + phosphate [RHEA:17937]
Other members. Genes: DUI87_28758 (A0A3M0J7N9)

Pathway: gluconeogenesis (carbohydrate biosynthesis) in Hirundo rustica rustica.
